(R,R)-butane-2,3-diol biosynthesis in Pontibacter indicus

Class: Polyol metabolism. Proteins placed by automatic annotation (unreviewed entries).

Other members. Genes: SAMN05444128_0906 (A0A1R3WSE2)
